Pyrimidine metabolism in unclassified Prevotella (metagenomic species pangenome msp_1106)
Subsystem of Gut microbiome atlas model msp_1106, a genome-scale metabolic model of unclassified Prevotella (metagenomic species pangenome msp_1106). It holds 45 reactions.
The model file names no subsystems; reactions are grouped by the subsystem or pathway that their identifiers have in BiGG, VMH, KEGG or MetaCyc, so a group may be only a fragment of its pathway.

1. rxn00107, EC 2.7.4.6
   ATP + 2'-Deoxy-5-hydroxymethylcytidine-5'-diphosphate <=> ADP + 2'-Deoxy-5-hydroxymethylcytidine-5'-triphosphate  (cytosol)

2. ATP:nucleoside-diphosphate phosphatransferase, EC 2.7.4.6
   ATP + UDP <=> ADP + UTP  (cytosol)

3. UTP:cytidine 5'-phosphotransferase, EC 2.7.1.48
   UTP + Cytidine => UDP + CMP  (cytosol)

4. UTP:ammonia ligase(ADP-forming), EC 6.3.4.2
   ATP + NH3 + UTP <=> ADP + Phosphate + CTP + 2 H+  (cytosol)

5. ATP:nucleoside-diphosphate phosphatransferase, EC 2.7.4.6
   ATP + CDP <=> ADP + CTP  (cytosol)

6. UTP:ammonia ligase(ADP-forming), EC 6.3.4.2
   H2O + ATP + L-Glutamine + UTP => ADP + Phosphate + L-Glutamate + CTP + 2 H+  (cytosol)

7. UTP:uridine 5'-phosphotransferase, EC 2.7.1.48
   UTP + Uridine => UDP + UMP  (cytosol)

8. ATP:nucleoside-phosphate phosphotransferase, EC 2.7.4.4, 2.7.4.14, 2.7.4.22, 2.7.4.-
   ATP + UMP <=> ADP + UDP  (cytosol)

9. Uridine 5'-monophosphate phosphohydrolase, EC 3.1.3.5, 3.1.3.5
   H2O + UMP => Phosphate + H+ + Uridine  (cytosol)

10. ATP:uridine 5'-phosphotransferase, EC 2.7.1.48
   ATP + Uridine => ADP + UMP  (cytosol)

11. Orotidine-5'-phosphate carboxy-lyase, EC 4.1.1.23
   H+ + Orotidylic acid <=> CO2 + UMP  (cytosol)

12. GTP:uridine 5'-phosphotransferase, EC 2.7.1.48
   GTP + Uridine => GDP + UMP  (cytosol)

13. ITP:uridine 5'-phosphotransferase, EC 2.7.1.48
   ITP + Uridine => IDP + UMP  (cytosol)

14. Uridine:orthophosphate ribosyltransferase, EC 2.4.2.2, 2.4.2.3
   Phosphate + H+ + Uridine <=> Uracil + Ribose 1-phosphate  (cytosol)

15. UMP:pyrophosphate phosphoribosyltransferase, EC 2.4.2.9
   Uracil + PRPP => PPi + UMP  (cytosol)

16. deoxyuridine:orthophosphate 2-deoxy-D-ribosyltransferase, EC 2.4.2.1, 2.4.2.4, 2.4.2.23, 2.4.2.2
   Phosphate + H+ + Deoxyuridine <=> Uracil + deoxyribose-1-phosphate  (cytosol)

17. dGTP:uridine 5'-phosphotransferase, EC 2.7.1.48
   dGTP + Uridine => UMP + dGDP  (cytosol)

18. dUTP:uridine 5'-phosphotransferase, EC 2.7.1.48
   Uridine + dUTP => UMP + dUDP  (cytosol)

19. ATP:nucleoside-diphosphate phosphatransferase, EC 2.7.4.6
   ATP + dUDP <=> ADP + dUTP  (cytosol)

20. dUTP nucleotidohydrolase, EC 3.6.1.19, 3.6.1.23
   H2O + dUTP => PPi + dUMP  (cytosol)

21. 5'-nucleotidase (dUMP), EC 3.1.3.5, 3.1.3.5
   H2O + dUMP => Phosphate + H+ + Deoxyuridine  (cytosol)

22. ATP:deoxyuridine 5'-phosphotransferase, EC 2.7.1.21
   ATP + Deoxyuridine => ADP + dUMP  (cytosol)

23. dUTP:cytidine 5'-phosphotransferase, EC 2.7.1.48
   dUTP + Cytidine => CMP + dUDP  (cytosol)

24. Ribonucleotide reductase: UTP, EC 1.17.4.2
   UTP + trdrd => H2O + dUTP + trdox  (cytosol)

25. Cytidine-5'-monophosphate phosphoribo(deoxyribo)hydrolase, EC 3.2.2.10
   H2O + CMP <=> ribose-5-phosphate + Cytosine  (cytosol)

26. Cytidine-5'-monophosphate phosphohydrolase, EC 3.1.3.5, 3.1.3.5
   H2O + CMP => Phosphate + H+ + Cytidine  (cytosol)

27. ATP:cytidine 5'-phosphotransferase, EC 2.7.1.48
   ATP + Cytidine => ADP + CMP  (cytosol)

28. GTP:cytidine 5'-phosphotransferase, EC 2.7.1.48
   GTP + Cytidine => GDP + CMP  (cytosol)

29. ITP:cytidine 5'-phosphotransferase, EC 2.7.1.48
   ITP + Cytidine => CMP + IDP  (cytosol)

30. Cytidine aminohydrolase, EC 3.5.4.5
   H2O + H+ + Cytidine => NH3 + Uridine  (cytosol)

31. dGTP:cytidine 5'-phosphotransferase, EC 2.7.1.48
   dGTP + Cytidine => CMP + dGDP  (cytosol)

32. ATP:CMP phosphotransferase, EC 2.7.4.14
   ATP + CMP <=> ADP + CDP  (cytosol)

33. Carbon-dioxide:L-glutamine amido-ligase (ADP-forming,, EC 6.3.5.5
   H2O + 2 ATP + L-Glutamine + H2CO3 => 2 ADP + Phosphate + L-Glutamate + H+ + Carbamoylphosphate  (cytosol)

34. Carbamoyl-phosphate:L-aspartate carbamoyltransferase, EC 2.1.3.2
   L-Aspartate + Carbamoylphosphate => Phosphate + 2 H+ + N-Carbamoyl-L-aspartate  (cytosol)

35. (S)-Dihydroorotate amidohydrolase, EC 3.5.2.3
   H2O + S-Dihydroorotate <=> H+ + N-Carbamoyl-L-aspartate  (cytosol)

36. (S)-Dihydroorotate:(acceptor) oxidoreductase, EC 1.3.1.14, 1.3.99.11, 1.3.3.2
   NADH + H+ + Orotate => NAD + S-Dihydroorotate  (cytosol)

37. ATP:dTMP phosphotransferase, EC 2.7.4.12, 2.7.4.9
   ATP + dTMP <=> ADP + dTDP  (cytosol)

38. Deoxycytidine aminohydrolase, EC 3.5.4.14, 3.5.4.5
   H2O + H+ + Deoxycytidine => NH3 + Deoxyuridine  (cytosol)

39. ATP:pseudouridine 5'-phosphotransferase, EC 2.7.1.83
   ATP + Pseudouridine => ADP + Pseudouridine 5'-phosphate  (cytosol)

40. 2',3'-Cyclic UMP 3'-nucleotidohydrolase, EC 3.1.4.16
   H2O + 2',3'-Cyclic UMP => 3'-UMP  (cytosol)

41. Uridine 3'-monophosphate phosphohydrolase, EC 3.1.3.6
   H2O + 3'-UMP => Phosphate + H+ + Uridine  (cytosol)

42. 2',3'-Cyclic CMP 3'-nucleotidohydrolase, EC 3.1.4.16
   H2O + 2',3'-Cyclic CMP => 3'-CMP  (cytosol)

43. Cytidine 3'-phosphate phosphohydrolase, EC 3.1.3.6
   H2O + 3'-CMP => Phosphate + H+ + Cytidine  (cytosol)

44. TRDR, EC 1.6.4.5, 1.8.1.9
   NADP + trdrd => NADPH + H+ + trdox  (cytosol)

45. 2'-Deoxyuridine 5'-diphosphate:oxidized-thioredoxin, EC 1.17.4.1
   UDP + trdrd => H2O + dUDP + trdox  (cytosol)